FAD biosynthesis in Jiangella alba

Class: Cofactor biosynthesis. Proteins placed by automatic annotation (unreviewed entries).

Sub-pathway: FAD from FMN
Step 1 of 1: FAD synthase (EC 2.7.7.2); riboflavin kinase (EC 2.7.1.26). Genes: SAMN04488561_0306 (A0A1H5D643)
  FMN + ATP + H(+) = FAD + diphosphate [RHEA:17237]
  riboflavin + ATP = FMN + ADP + H(+) [RHEA:14357]
